Translation factors in Flintibacter KGMB00164

Genome GCF_008727735.1 (Clostridia); 11 of 21 orthologous groups present.

- TufA, Translation elongation factor EF-Tu, a GTPase (COG0050): F3I61_RS09355 (WP_008981136.1, 400 aa)
- Pth, Peptidyl-tRNA hydrolase (COG0193; EC 3.1.1.29): F3I61_RS13605 (WP_008982280.1, 197 aa)
  an N-acyl-L-alpha-aminoacyl-tRNA + H2O = an N-acyl-L-amino acid + a tRNA + H(+)
- PrfA, Protein chain release factor RF1 (COG0216): F3I61_RS06845 (WP_151075787.1, 354 aa)
- Efp, Translation elongation factor P (EF-P)/translation initiation factor 5A (eIF-5A) (COG0231): F3I61_RS04660 (WP_008980227.1, 187 aa)
- Tsf, Translation elongation factor EF-Ts (COG0264): F3I61_RS10230 (WP_008981745.1, 306 aa), F3I61_RS11310 (WP_151076313.1, 202 aa)
- InfC, Translation initiation factor IF-3 (COG0290): F3I61_RS11540 (WP_084203557.1, 176 aa)
- InfA, Translation initiation factor IF-1 (COG0361): F3I61_RS13090 (WP_020989775.1, 72 aa)
- FusA, Translation elongation factor EF-G, a GTPase (COG0480): F3I61_RS01560 (WP_008982182.1, 690 aa), F3I61_RS04385 (WP_191905424.1, 896 aa), F3I61_RS09360 (WP_008981137.1, 701 aa)
- InfB, Translation initiation factor IF-2, a GTPase (COG0532): F3I61_RS09310 (WP_151076109.1, 804 aa)
- PrfB, Protein chain release factor PrfB (COG1186): F3I61_RS00465 (WP_008982426.1, 373 aa)
- PrfC, Peptide chain release factor RF-3 (COG4108): F3I61_RS00460 (WP_110442405.1, 535 aa)
Not found in this genome: SUI1 (COG0023), SUI2 (COG1093), GCD2 (COG1184), eRF1 (COG1503), GCD7 (COG1601), TIF6 (COG1976), EFB1 (COG2092), SelB (COG3276), TEF1 (COG5256), GCD11 (COG5257)
